IMP biosynthesis via de novo pathway in Pseudomonas cerasi

Class: Purine metabolism. Proteins placed by automatic annotation (unreviewed entries).

Sub-pathway: IMP from 5-formamido-1-(5-phospho-D-ribosyl)imidazole-4-carboxamide
Step 1 of 1: IMP cyclohydrolase (EC 3.5.4.10); phosphoribosylaminoimidazolecarboxamide formyltransferase (EC 2.1.2.3). Genes: purH (PL963_04500, A0A193SVM9)
  IMP + H2O = 5-formamido-1-(5-phospho-D-ribosyl)imidazole-4-carboxamide [RHEA:18445]
  (6R)-10-formyltetrahydrofolate + 5-amino-1-(5-phospho-beta-D-ribosyl)imidazole-4-carboxamide = 5-formamido-1-(5-phospho-D-ribosyl)imidazole-4-carboxamide + (6S)-5,6,7,8-tetrahydrofolate [RHEA:22192]

Sub-pathway: N(1)-(5-phospho-D-ribosyl)glycinamide from 5-phospho-alpha-D-ribose 1-diphosphate
Step 1 of 2: amidophosphoribosyltransferase (EC 2.4.2.14). Genes: purF (PL963_01557, A0A193SP28)
  5-phospho-beta-D-ribosylamine + L-glutamate + diphosphate = 5-phospho-alpha-D-ribose 1-diphosphate + L-glutamine + H2O [RHEA:14905]
Step 2 of 2: phosphoribosylamine--glycine ligase (EC 6.3.4.13). Genes: purD (PL963_04501, A0A193SUW8)
  5-phospho-beta-D-ribosylamine + glycine + ATP = N(1)-(5-phospho-beta-D-ribosyl)glycinamide + ADP + phosphate + H(+) [RHEA:17453]

Sub-pathway: N(2)-formyl-N(1)-(5-phospho-D-ribosyl)glycinamide from N(1)-(5-phospho-D-ribosyl)glycinamide (10-formyl THF route)
Step 1 of 1: phosphoribosylglycinamide formyltransferase 1 (EC 2.1.2.2). Genes: purN (PL963_01627, A0A193SLY9)
  N(1)-(5-phospho-beta-D-ribosyl)glycinamide + (6R)-10-formyltetrahydrofolate = N(2)-formyl-N(1)-(5-phospho-beta-D-ribosyl)glycinamide + (6S)-5,6,7,8-tetrahydrofolate + H(+) [RHEA:15053]

Sub-pathway: N(2)-formyl-N(1)-(5-phospho-D-ribosyl)glycinamide from N(1)-(5-phospho-D-ribosyl)glycinamide (formate route)
Step 1 of 1: phosphoribosylglycinamide formyltransferase 2 (EC 6.3.1.21). Genes: purT (PL963_01277, A0A193SKW5)
  N(1)-(5-phospho-beta-D-ribosyl)glycinamide + formate + ATP = N(2)-formyl-N(1)-(5-phospho-beta-D-ribosyl)glycinamide + ADP + phosphate + H(+) [RHEA:24829]

Sub-pathway: 5-amino-1-(5-phospho-D-ribosyl)imidazole from N(2)-formyl-N(1)-(5-phospho-D-ribosyl)glycinamide
Step 1 of 2: phosphoribosylformylglycinamidine synthase (EC 6.3.5.3). Genes: purL (PL963_01269, A0A193SKP6)
  N(2)-formyl-N(1)-(5-phospho-beta-D-ribosyl)glycinamide + L-glutamine + ATP + H2O = 2-formamido-N(1)-(5-O-phospho-beta-D-ribosyl)acetamidine + L-glutamate + ADP + phosphate + H(+) [RHEA:17129]
Step 2 of 2: phosphoribosylformylglycinamidine cyclo-ligase (EC 6.3.3.1). Genes: purM (PL963_01628, A0A193SLN3)
  2-formamido-N(1)-(5-O-phospho-beta-D-ribosyl)acetamidine + ATP = 5-amino-1-(5-phospho-beta-D-ribosyl)imidazole + ADP + phosphate + H(+) [RHEA:23032]

Sub-pathway: 5-amino-1-(5-phospho-D-ribosyl)imidazole-4-carboxylate from 5-amino-1-(5-phospho-D-ribosyl)imidazole (N5-CAIR route)
Step 1 of 2: 5-(carboxyamino)imidazole ribonucleotide synthase (EC 6.3.4.18). Genes: purK (PL963_05233, A0A193SWG0)
  5-amino-1-(5-phospho-beta-D-ribosyl)imidazole + hydrogencarbonate + ATP = 5-carboxyamino-1-(5-phospho-D-ribosyl)imidazole + ADP + phosphate + 2 H(+) [RHEA:19317]
Step 2 of 2: 5-(carboxyamino)imidazole ribonucleotide mutase (EC 5.4.99.18). Genes: purE (PL963_05234, A0A193SYG7)
  5-carboxyamino-1-(5-phospho-D-ribosyl)imidazole + H(+) = 5-amino-1-(5-phospho-D-ribosyl)imidazole-4-carboxylate [RHEA:13193]

Sub-pathway: 5-amino-1-(5-phospho-D-ribosyl)imidazole-4-carboxamide from 5-amino-1-(5-phospho-D-ribosyl)imidazole-4-carboxylate
Step 1 of 2: phosphoribosylaminoimidazolesuccinocarboxamide synthase (EC 6.3.2.6). Genes: purC (PL963_01453, A0A193SL68)
  5-amino-1-(5-phospho-D-ribosyl)imidazole-4-carboxylate + L-aspartate + ATP = (2S)-2-[5-amino-1-(5-phospho-beta-D-ribosyl)imidazole-4-carboxamido]succinate + ADP + phosphate + 2 H(+) [RHEA:22628]
Step 2 of 2: adenylosuccinate lyase (EC 4.3.2.2). Genes: purB (PL963_02162, A0A193SQT7)
  (2S)-2-[5-amino-1-(5-phospho-beta-D-ribosyl)imidazole-4-carboxamido]succinate = 5-amino-1-(5-phospho-beta-D-ribosyl)imidazole-4-carboxamide + fumarate [RHEA:23920]
  N(6)-(1,2-dicarboxyethyl)-AMP = fumarate + AMP [RHEA:16853]

Sub-pathway: formate from 10-formyl-5,6,7,8-tetrahydrofolate
Step 1 of 1: formyltetrahydrofolate deformylase (EC 3.5.1.10). Genes: purU1 (PL963_00831, A0A193SIP9), purU3 (PL963_03100, A0A193SR20), purU5 (PL963_04100, A0A193STV3)
  (6R)-10-formyltetrahydrofolate + H2O = (6S)-5,6,7,8-tetrahydrofolate + formate + H(+) [RHEA:19833]
